Organism: Gossypium hirsutum
Source: MapMan bin assignment (PLAZA 5.0)

Genes assigned to this bin (8):
Gohir.A12G045800, Gohir.D12G044800, Gohir.D12G045000, Gohir.A12G046000, Gohir.D12G045100, Gohir.A12G045700, Gohir.D12G044900, Gohir.A12G045600

MapMan bin: External stimuli response > toxic compounds > arsenic > vacuolar sequestration > glutathione S-conjugate transporter
Identifier: 26.7.2.4.1
Parent bin: External stimuli response > toxic compounds > arsenic > vacuolar sequestration
